FAD biosynthesis in Petrotoga sibirica

Class: Cofactor biosynthesis. Proteins placed by automatic annotation (unreviewed entries).

Sub-pathway: FAD from FMN
Step 1 of 1: FAD synthase (EC 2.7.7.2); riboflavin kinase (EC 2.7.1.26). Genes: C8D74_10284 (A0A4R8EWQ5)
  FMN + ATP + H(+) = FAD + diphosphate [RHEA:17237]
  riboflavin + ATP = FMN + ADP + H(+) [RHEA:14357]
